Organism: Brevibacillus centrosporus. Proteins placed by automatic annotation (unreviewed entries).

Sub-pathway: S-adenosylmethioninamine from S-adenosyl-L-methionine
Step 1 of 1: adenosylmethionine decarboxylase (EC 4.1.1.50). Genes: speD (SAMN05518846_103240, A0A1I3R052), speH (SAMN05518846_104262, A0A1I3STL1)
  S-adenosyl-L-methionine + H(+) = S-adenosyl 3-(methylsulfanyl)propylamine + CO2 [RHEA:15981]

Pathway: S-adenosylmethioninamine biosynthesis (amine and polyamine biosynthesis) in Brevibacillus centrosporus.
